EMBL GEMs Flagellimonas eckloniae DOKDO 007: Anaplerotic Reactions
Organism: Flagellimonas eckloniae DOKDO 007
5 reactions and 8 genes.
The model file names no subsystems; reactions are grouped by the subsystem or pathway that their identifiers have in BiGG, VMH, KEGG or MetaCyc, so a group may be only a fragment of its pathway.

- L-Malate + NADP+ → CO2 + NADPH + Pyruvate in the cytosol. Malic enzyme (NADP) (EC 1.1.1.40), encoded by WP_055394398.1.
- H2O + Diphosphate → H+ + 2 Phosphate in the cytosol. Inorganic diphosphatase (EC 3.6.1.1), encoded by WP_055392026.1 or WP_055393185.1 or WP_055394139.1 or WP_055396700.1.
- H2O + Inorganic triphosphate → H+ + Phosphate + Diphosphate in the cytosol. Inorganic triphosphatase (EC 3.6.1.25), encoded by WP_055393185.1 or WP_055396700.1.
- CO2 + H2O + Phosphoenolpyruvate → H+ + Oxaloacetate + Phosphate in the cytosol. Phosphoenolpyruvate carboxylase (EC 4.1.1.31), encoded by WP_055393701.1.
- ATP + Oxaloacetate → ADP + CO2 + Phosphoenolpyruvate in the cytosol. Phosphoenolpyruvate carboxykinase (EC 4.1.1.49), encoded by WP_055396464.1 or WP_082433570.1.